Ubiquinone biosynthesis in Parasphingorhabdus litoris DSM 22379

Genome GCF_020906275.1 (Alphaproteobacteria); 6 of 9 orthologous groups present.

- UbiA, 4-hydroxybenzoate polyprenyltransferase (COG0382; EC 2.5.1.39): BS29_RS02965 (WP_229955737.1, 304 aa)
- UbiH, 2-polyprenyl-6-methoxyphenol hydroxylase (COG0654; EC 1.14.13.240): BS29_RS01195 (WP_229955216.1, 395 aa), BS29_RS03460 (WP_229955827.1, 410 aa), BS29_RS06090 (WP_229956322.1, 400 aa)
- AarF, Probable protein kinase of UbiI (COG0661): BS29_RS14875 (WP_229954421.1, 443 aa), BS29_RS16225 (WP_229954671.1, 521 aa)
- UbiG, 2-polyprenyl-6-hydroxyphenol methylase (COG2227; EC 2.1.1.222): BS29_RS00485 (WP_229954984.1, 203 aa), BS29_RS00505 (WP_229954988.1, 196 aa), BS29_RS10970 (WP_229953696.1, 206 aa), BS29_RS12450 (WP_229953958.1, 249 aa), BS29_RS16815 (WP_229954783.1, 257 aa)
- COQ7, Demethoxyubiquinone hydroxylase (COG2941; EC 1.14.99.60): BS29_RS16850 (WP_229954789.1, 179 aa)
- COQ4, Ubiquinone biosynthesis protein COQ4 (COG5031; EC 4.1.1.130): BS29_RS11790 (WP_229953849.1, 262 aa)
Not found in this genome: UbiC (COG3161), UbiD (COG0043), UbiX (COG0163)
